# Photosynthesis > photophosphorylation > linear electron flow > ferredoxin electron carrier activities > NADP-reduction-targeted ferredoxin (Fd)

Organism: Anthoceros agrestis
Source: MapMan bin assignment (PLAZA 5.0)

Genes assigned to this bin (1):
- AagrBONN_evm.TU.Sc2ySwM_228.4699

Identifier: 1.1.5.1.1
Parent bin: Photosynthesis > photophosphorylation > linear electron flow > ferredoxin electron carrier activities
